Organism: Cenchrus purpureus
Source: MapMan bin assignment (PLAZA 5.0)

Genes assigned to this bin (2):
- GWHGAORA035006
- GWHGAORA014180

MapMan bin: Solute transport > channels > magnesium cation transporter (MMgT)
Identifier: 24.3.13
Parent bin: Solute transport > channels
